1-deoxy-D-xylulose 5-phosphate biosynthesis in Citrus sinensis

Class: Metabolic intermediate biosynthesis. Proteins placed by automatic annotation (unreviewed entries).

Sub-pathway: 1-deoxy-D-xylulose 5-phosphate from D-glyceraldehyde 3-phosphate and pyruvate
Step 1 of 1: 1-deoxy-D-xylulose-5-phosphate synthase (EC 2.2.1.7). Genes: CISIN_1g003948mg (A0A067EZF3), CISIN_1g004946mg (A0A067F2T2), CISIN_1g004923mg (A0A067G5T2)
  D-glyceraldehyde 3-phosphate + pyruvate + H(+) = 1-deoxy-D-xylulose 5-phosphate + CO2 [RHEA:12605]

Not placed at a step:
Other members. Genes: CISIN_1g003948mg (A0A067F326)
